A KEGG organism pathway
Organism: Paenibacillus xylanexedens (Prokaryotes > Bacteria > Bacilli > Paenibacillus)
The steps and any description are KEGG's general ones. This genome's genes are matched to them by orthology.

Genes
- BS614_12415: serine/threonine protein kinase [K13444; EC 1.8.3.7]
- BS614_02285: glycosyl hydrolase [K01201; EC 3.2.1.45]
- BS614_17630: glycosyl hydrolase [K01201; EC 3.2.1.45]
- BS614_04560: alpha-fucosidase [K01206; EC 3.2.1.51]
- BS614_04580: alpha-L-fucosidase [K01206; EC 3.2.1.51]
- BS614_09825: alpha-L-fucosidase [K01206; EC 3.2.1.51]
- BS614_17655: alpha-L-fucosidase [K01206; EC 3.2.1.51]
- BS614_19475: alpha-fucosidase [K01206; EC 3.2.1.51]
- BS614_14365: beta-mannosidase [K01192; EC 3.2.1.25]
- BS614_16210: beta-galactosidase [K01192; EC 3.2.1.25]

The pathway described above: Lysosome - Paenibacillus xylanexedens
KEGG pathway pxl04142
Class: Cellular Processes > Transport and catabolism

Lysosomes are membrane-delimited organelles in animal cells serving as the cell's main digestive compartment to which all sorts of macromolecules are delivered for degradation. They contain more than 40 hydrolases in an acidic environment (pH of about 5). After synthesis in the ER, lysosomal enzymes are decorated with mannose-6-phosphate residues, which are recognized by mannose-6-phosphate receptors in the trans-Golgi network. They are packaged into clathrin-coated vesicles and are transported to late endosomes. Substances for digestion are acquired by the lysosomes via a series of processes including endocytosis, phagocytosis, and autophagy.
